Organism: Myotis myotis. Proteins placed by automatic annotation (unreviewed entries).

Sub-pathway: AMP from 3',5'-cyclic AMP
Step 1 of 1: 3',5'-cyclic-AMP phosphodiesterase (EC 3.1.4.53). Genes: mMyoMyo1_000132 (A0A7J7XD85), mMyoMyo1_014928 (A0A7J7XIT1), mMyoMyo1_014930 (A0A7J7Y111), mMyoMyo1_014939 (A0A7J7Y153), mMyoMyo1_014927 (A0A7J7ZZL6)
  3',5'-cyclic AMP + H2O = AMP + H(+) [RHEA:25277]

Not placed at a step:
Other members. Genes: mMyoMyo1_014938 (A0A7J7R298), mMyoMyo1_014939 (A0A7J7Y219)

Pathway: 3',5'-cyclic AMP degradation (purine metabolism) in Myotis myotis.
